A KEGG organism pathway
Organism: Salvelinus fontinalis (brook trout) (Eukaryotes > Animals > Fishes > other Teleostei)
Projected from a reference pathway through KEGG orthologs, so not all of it need apply to this organism.

Reaction sequence 1:
Step 1: Ammonia => Carbamoyl phosphate. 2 ATP + Ammonia + CO2 + H2O <=> 2 ADP + Orthophosphate + Carbamoyl phosphate (R00149, EC 6.3.4.16). Catalysed by carbamoyl-phosphate synthase (ammonia): cps1 (129821044).
Step 2: Carbamoyl phosphate + L-Ornithine => L-Citrulline. Carbamoyl phosphate + L-Ornithine <=> Orthophosphate + L-Citrulline (R01398, EC 2.1.3.3). Catalysed by ornithine carbamoyltransferase: otc (129820791).
Step 3: L-Citrulline + L-Aspartate => N-(L-Arginino)succinate. ATP + L-Citrulline + L-Aspartate <=> AMP + Diphosphate + N-(L-Arginino)succinate (R01954, EC 6.3.4.5). Catalysed by argininosuccinate synthase: 129863585.
Step 4: N-(L-Arginino)succinate => L-Arginine + Fumarate. N-(L-Arginino)succinate <=> Fumarate + L-Arginine (R01086, EC 4.3.2.1). Catalysed by argininosuccinate lyase: asl (129868812).
Step 5: L-Arginine => L-Ornithine + Urea. L-Arginine + H2O <=> L-Ornithine + Urea (R00551, EC 3.5.3.1). Catalysed by arginase: 129811276, arg2 (129813281), 129829169, 129833978.

Reaction sequence 2 (genes listed for only part of it):
Step 1: Ammonia => L-Glutamine. ATP + L-Glutamate + Ammonia <=> ADP + Orthophosphate + L-Glutamine (R00253, EC 6.3.1.2). Catalysed by glutamine synthetase: 129814026, 129818498, 129824101, 129855455, glulb (129869571).
Step 2: L-Glutamine => Carbamoyl phosphate. 2 ATP + L-Glutamine + HCO3- + H2O <=> 2 ADP + Orthophosphate + L-Glutamate + Carbamoyl phosphate (R00575, EC 6.3.5.5). Catalysed by carbamoyl-phosphate synthase / aspartate carbamoyltransferase / dihydroorotase: 129817429, 129825153.
Step 3: Carbamoyl phosphate => L-Citrulline. Reaction R01398 (otc), as in step 2 of reaction sequence 1.
Step 4: L-Citrulline => N-(L-Arginino)succinate. Reaction R01954 (129863585), as in step 3 of reaction sequence 1.
Step 5: N-(L-Arginino)succinate => L-Arginine. Reaction R01086 (asl), as in step 4 of reaction sequence 1.
Step 6: L-Arginine => CO2 + Ammonia. Reaction R13308. No gene is listed for this step.

Further reactions:
  L-Glutamate => N-Acetyl-L-glutamate. Acetyl-CoA + L-Glutamate <=> CoA + N-Acetyl-L-glutamate (R00259, EC 2.3.1.1). Catalysed by N-acetylglutamate synthase: nags (129832896).
  N-Acetylornithine => L-Ornithine. N-Acetylornithine + H2O <=> Acetate + L-Ornithine (R00669, EC 3.5.1.14). Catalysed by aminoacylase: 129842128.
  L-Glutamate <=> Ammonia. L-Glutamate + NAD+ + H2O <=> 2-Oxoglutarate + Ammonia + NADH + H+ (R00243, EC 1.4.1.3). Catalysed by glutamate dehydrogenase (NAD(P)+): 129823763, 129829080, 129836247, 129852141.
  L-Glutamate <=> Ammonia. L-Glutamate + NADP+ + H2O <=> 2-Oxoglutarate + Ammonia + NADPH + H+ (R00248, EC 1.4.1.3). Catalysed by glutamate dehydrogenase (NAD(P)+): 129823763, 129829080, 129836247, 129852141.
  L-Arginine <=> L-Citrulline. 2 L-Arginine + 4 Oxygen + 3 NADPH + 3 H+ <=> 2 Nitric oxide + 2 L-Citrulline + 3 NADP+ + 4 H2O (R00557, EC 1.14.13.39). Catalysed by nitric-oxide synthase, brain: 129826662, nos1 (129853887); nitric-oxide synthase, inducible: 129822533, nos2b (129831846).
  L-Glutamine => Ammonia. L-Glutamine + H2O <=> L-Glutamate + Ammonia (R00256, EC 3.5.1.2, 6.3.5.5). Catalysed by glutaminase: 129815739, 129821359, 129830354, 129840468, 129859564, 129861160, glsl (129862297); carbamoyl-phosphate synthase / aspartate carbamoyltransferase / dihydroorotase: 129817429, 129825153.
  2-Oxoglutarate => L-Glutamate. L-Alanine + 2-Oxoglutarate <=> Pyruvate + L-Glutamate (R00258, EC 2.6.1.2). Catalysed by alanine transaminase: 129813722, 129813770, 129823112, 129824196, 129834340, 129854151, 129859141, 129869326.
  2-Oxoglutarate => L-Glutamate. L-Aspartate + 2-Oxoglutarate <=> Oxaloacetate + L-Glutamate (R00355, EC 2.6.1.1). Catalysed by aspartate aminotransferase, cytoplasmic: got1l1 (129826313), 129828735, 129844117, 129851332, 129859794; aspartate aminotransferase, mitochondrial: 129834498, 129854215, got2a (129862493), 129867080.

The pathway described above: Arginine biosynthesis - Salvelinus fontinalis (brook trout)
KEGG pathway sfon00220
Class: Metabolism > Amino acid metabolism

Modules complete in this genome:
  Urea cycle (M00029)
  Arginine biosynthesis, ornithine => arginine (M00844)
